Ectoine biosynthesis in Pusillimonas minor

Class: Amine and polyamine biosynthesis. Proteins placed by automatic annotation (unreviewed entries).

Sub-pathway: L-ectoine from L-aspartate 4-semialdehyde
Step 1 of 3: diaminobutyrate--2-oxoglutarate transaminase (EC 2.6.1.76). Genes: ectB (GTU67_10435, A0A842HQ34)
  L-2,4-diaminobutanoate + 2-oxoglutarate = L-aspartate 4-semialdehyde + L-glutamate [RHEA:11160]
Step 2 of 3: diaminobutyrate acetyltransferase (EC 2.3.1.178). Genes: ectA (GTU67_10440, A0A842HPT0)
  L-2,4-diaminobutanoate + acetyl-CoA = (2S)-4-acetamido-2-aminobutanoate + CoA + H(+) [RHEA:16901]
Step 3 of 3: ectoine synthase (EC 4.2.1.108). Genes: ectC (GTU67_10430, A0A842HU39)
  (2S)-4-acetamido-2-aminobutanoate = L-ectoine + H2O [RHEA:17281]
